# Protein modification > phosphorylation > TKL protein kinase superfamily > protein kinase (RKF3)

Organism: Chenopodium quinoa
Source: MapMan bin assignment (MapMan store resource 546)

Genes assigned to this bin (6):
- aur62000216-ra
- aur62006561-ra
- aur62007447-ra
- aur62027287-ra
- aur62039134-ra
- aur62041117-ra

Identifier: 18.4.1.23
Parent bin: Protein modification > phosphorylation > TKL protein kinase superfamily
